D-ribose degradation in Paenibacillus sacheonensis

Class: Carbohydrate metabolism. Proteins placed by automatic annotation (unreviewed entries).

Sub-pathway: D-ribose 5-phosphate from beta-D-ribopyranose
Step 1 of 2: D-ribose pyranase (EC 5.4.99.62). Genes: rbsD (GT003_07485, A0A7X4YLZ3)
  beta-D-ribopyranose = beta-D-ribofuranose [RHEA:25432]
Step 2 of 2: ribokinase (EC 2.7.1.15). Genes: rbsK (GT003_18945, A0A7X4YRA1)
  D-ribose + ATP = D-ribose 5-phosphate + ADP + H(+) [RHEA:13697]
